A KEGG organism pathway
Organism: Anguilla anguilla (European eel) (Eukaryotes > Animals > Fishes > other Teleostei)
Projected from a reference pathway through KEGG orthologs, so not all of it need apply to this organism.

Interactions and regulation (reference wiring, genes placed by orthology):
* sec13/sec31a/sec31b binds sec23b group (sec23b, sec23a, sec24c, sec24b, sec24a, si:dkey-13n15.2, 118218328 [SEC24], 118228297 [SEC24], 118231983 [SEC24]) and sar1ab/sar1b/118223559 [SAR1].
* preb activates sar1ab/sar1b/118223559 [SAR1].
* ero1a/ero1b activates p4hb group (p4hb, pdia6, txndc5, 118224743 [PDIA4], 118233045 [PDIA4]).
* bcap31/118218853 [BCAP29]/118232374 [BCAP29] binds the complex of ssr1 group (ssr1, ssr2, ssr3, ssr4, 118211935 [SSR1], 118225094 [SSR1], 118235188 [SSR2]) + sec61b group (sec61b, 118211581 [SEC61A], 118224917 [SEC61G], 118232885 [SEC61G]).
* svip inhibits ubxn2a group (ubxn2a, ubxn8, nsfl1c, 118214577 [UBXN1_4], 118223126 [UBXN1_4], 118224866 [UBXN6], 118229588 [UBXN6], 118210505 [NSFL1C]) and nploc4.
* svip binds vcp/118213001 [VCP]/zgc:136908.
* ubxn2a group binds vcp/118213001 [VCP]/zgc:136908.
* nploc4 binds vcp/118213001 [VCP]/zgc:136908 and ufd1l.
* eif2ak3 activates eif2s1a by phosphorylation.
* eif2ak3 activates nfe2l2a.
* eif2s1a activates atf4b/atf4a.
* atf4b/atf4a activates ddit3.
* ddit3 inhibits 118225426 [BCL2]/118233789 [BCL2].
* nfe2l2a activates ddit3.
* 118227147 [WFS1]/118231966 [WFS1] inhibits atf6/atf6b/118230021 [ATF6A].
* atf6/atf6b/118230021 [ATF6A] activates ddit3.
* ern2/118216823 [ERN1] activates traf2b/118206207 [TRAF2]/118213211 [TRAF2] and xbp1.
* traf2b/118206207 [TRAF2]/118213211 [TRAF2] activates map3k5/si:ch211-1i11.3.
* map3k5/si:ch211-1i11.3 activates map2k7.
* map2k7 activates mapk10 group (mapk10, mapk8a, mapk8b, mapk9, 118236139 [JNK]).
* xbp1 activates ddit3.
* 118225426 [BCL2]/118233789 [BCL2] inhibits baxa group (baxa, zgc:153993, 118219756 [BAX], 118221131 [BAX], 118207640 [BAK]).
* baxa group activates capn1a group (capn1a, capn2a, capn8, 118220681 [CAPN1], 118221077 [CAPN1], si:dkeyp-50d11.2, 118212877 [CAPN2], 118212878 [CAPN2], 118218445 [CAPN2], 118220682 [CAPN2], 118220959 [CAPN2]).

Genes:
* 118206153: UV excision repair protein RAD23 [K10839]
* 118206207: TNF receptor-associated factor 2-like [K03173; EC 2.3.2.27]
* derl3 (118206271): derlin-3 isoform X1 [K13989]
* vcp (118206559): LOW QUALITY PROTEIN: transitional endoplasmic reticulum ATPase [K13525]
* 118206675: endoplasmic reticulum chaperone BiP [K09490; EC 5.6.1.10]
* ube2g1b (118206731): ubiquitin-conjugating enzyme E2G 1b [K10575; EC 2.3.2.23]
* ube2d4 (118206743): ubiquitin-conjugating enzyme E2 D4 [K06689; EC 2.3.2.23]
* xbp1 (118206891): LOW QUALITY PROTEIN: X-box-binding protein 1 [K09027]
* si:dkey-13n15.2 (118207121): LOW QUALITY PROTEIN: protein transport protein Sec24C [K14007]
* hspa1b (118207304): heat shock 70 kDa protein 1B [K03283]
* nsfl1c (118207623): NSFL1 cofactor p47 [K14012]
* 118207640: bcl-2 homologous antagonist/killer-like [K14021]
* stt3b (118207946): dolichyl-diphosphooligosaccharide--protein glycosyltransferase subunit STT3B [K07151; EC 2.4.99.18]
* ssr4 (118207966): translocon-associated protein subunit delta [K04571]
* edem1 (118208046): ER degradation-enhancing alpha-mannosidase-like protein 1 [K10084]
* bcap31 (118208232): B-cell receptor-associated protein 31 [K14009]
* 118208426: dnaJ homolog subfamily C member 5-like [K09525]
* zgc:113278 (118208461): translocating chain-associated membrane protein 1-like 1 [K14010]
* yod1 (118208703): ubiquitin thioesterase OTU1 [K13719; EC 3.1.2.-]
* edem2 (118208712): ER degradation-enhancing alpha-mannosidase-like protein 2 [K10085]
* hsph1 (118208823): heat shock protein 105 kDa [K09485]
* 118208951: heat shock cognate 70 kDa protein [K03283]
* cryaba (118209297): crystallin, alpha B, a [K09542]
* ssr3 (118209898): translocon-associated protein subunit gamma [K13251]
* 118210248: ubiquitin-conjugating enzyme E2 G1 [K10575; EC 2.3.2.23]
* 118210421: dolichyl-diphosphooligosaccharide---protein glycosyltransferase [K07151; EC 2.4.99.18]
* 118210505: UBX domain-containing protein 1 [K14012]
* ddost (118210535): dolichyl-diphosphooligosaccharide--protein glycosyltransferase 48 kDa subunit [K12670]
* ddit3 (118210923): DNA damage-inducible transcript 3 protein isoform X1 [K04452]
* os9 (118210936): protein OS-9 isoform X1 [K10088]
* fbxo2 (118211040): F-box only protein 2 isoform X1 [K10099]
* 118211159: heat shock 70 kDa protein [K03283]
* 118211160: heat shock 70 kDa protein-like [K03283]
* 118211167: dnaJ homolog subfamily C member 5-like [K09525]
* ube4b (118211230): ubiquitin conjugation factor E4 B isoform X1 [K10597; EC 2.3.2.27]
* sec13 (118211285): protein SEC13 homolog [K14004]
* ube2j2 (118211551): ubiquitin-conjugating enzyme E2 J2 [K04554; EC 2.3.2.23]
* 118211581: protein transport protein SEC61 subunit alpha [K10956]
* rpn1 (118211754): dolichyl-diphosphooligosaccharide--protein glycosyltransferase subunit 1 [K12666]
* rpn2 (118211771): dolichyl-diphosphooligosaccharide--protein glycosyltransferase subunit 2 isoform X1 [K12667]
* 118211935: translocon-associated protein subunit alpha [K13249]
* 118212094: endoplasmic reticulum chaperone BiP-like [K09490; EC 5.6.1.10]
* rnf185 (118212625): E3 ubiquitin-protein ligase RNF185 [K10666; EC 2.3.2.27]
* si:ch211-282j22.3 (118212729): ER degradation-enhancing alpha-mannosidase-like protein 3 isoform X1 [K10086]
* mapk10 (118212863): mitogen-activated protein kinase 10 isoform X1 [K04440; EC 2.7.11.24]
* 118212877: calpain-2 [K03853; EC 3.4.22.53]
* 118212878: calpain-2 [K03853; EC 3.4.22.53]
* traf2b (118212933): TNF receptor-associated factor 2 isoform X1 [K03173; EC 2.3.2.27]
* 118213001: transitional endoplasmic reticulum ATPase [K13525]
* man1b1a (118213031): endoplasmic reticulum mannosyl-oligosaccharide 1,2-alpha-mannosidase isoform X1 [K23741; EC 3.2.1.209]
* sec31a (118213053): protein transport protein Sec31A isoform X1 [K14005]
* ubxn8 (118213064): UBX domain-containing protein 8 isoform X1 [K24351]
* lman1 (118213085): protein ERGIC-53 [K10080]
* 118213211: TNF receptor-associated factor 2-like isoform X1 [K03173; EC 2.3.2.27]
* rad23b (118213269): UV excision repair protein RAD23 homolog B isoform X1 [K10839]
* 118213512: heat shock protein HSP 90-alpha [K04079]
* dnajb2 (118213849): dnaJ homolog subfamily B member 2 isoform X1 [K09508]
* 118214083: mannosyl-oligosaccharide alpha-1,2-mannosidase [K01230; EC 3.2.1.113]
* dnajc10 (118214107): dnaJ homolog subfamily C member 10 isoform X1 [K09530; EC 1.8.4.-]
* uggt2 (118214132): UDP-glucose:glycoprotein glucosyltransferase 2 isoform X1 [K11718; EC 2.4.1.-]
* 118214152: alpha-crystallin A chain-like [K09541]
* eif2s1a (118214352): eukaryotic translation initiation factor 2 subunit 1a [K03237]
* 118214577: UBX domain-containing protein 1/4 [K24348]
* zgc:153993 (118214689): apoptosis regulator BAX [K02159]
* selenos (118214737): selenoprotein S [K14025]
* 118215183: dnaJ homolog subfamily A member 2 [K09503]
* 118215281: E3 ubiquitin-protein ligase AMFR-like [K10636; EC 2.3.2.36]
* prkcsh (118215940): glucosidase 2 subunit beta [K08288]
* hspbp1 (118216522): hsp70-binding protein 1 isoform X1 [K09562]
* rbx1 (118216689): E3 ubiquitin-protein ligase RBX1 [K03868; EC 2.3.2.32]
* 118216810: STIP1 homology and U box-containing protein 1-like [K09561; EC 2.3.2.27]
* 118216823: serine\/threonine-protein kinase\/endoribonuclease IRE1-like [K08852; EC 2.7.11.1, 3.1.26.-]
* atf4b (118217257): activating transcription factor 4b isoform X1 [K04374]
* baxa (118217377): BCL2 associated X, apoptosis regulator a [K02159]
* erlec1 (118217557): endoplasmic reticulum lectin 1 [K14008]
* bag2 (118217731): BAG family molecular chaperone regulator 2 [K09556]
* capn1a (118217792): calpain 1, (mu/I) large subunit a [K01367; EC 3.4.22.52]
* capn2a (118217793): calpain 2, (m/II) large subunit a [K03853; EC 3.4.22.53]
* mapk8a (118217861): mitogen-activated protein kinase 8 isoform X1 [K04440; EC 2.7.11.24]
* map2k7 (118218059): dual specificity mitogen-activated protein kinase kinase 7 isoform X1 [K04431; EC 2.7.12.2]
* dnajb12a (118218075): dnaJ homolog subfamily B member 12a [K09518]
* sar1ab (118218085): secretion associated, Ras related GTPase 1Ab [K07953; EC 3.6.5.-]
* prkn (118218150): E3 ubiquitin-protein ligase parkin isoform X1 [K04556; EC 2.3.2.31]
* 118218222: ubiquitin-conjugating enzyme E2 D4-like [K06689; EC 2.3.2.23]
* rrbp1a (118218248): ribosome-binding protein 1a isoform X1 [K14000]
* 118218328: protein transport protein SEC24 [K14007]
* 118218445: calpain-2 [K03853; EC 3.4.22.53]
* capn8 (118218446): calpain-8 [K03853; EC 3.4.22.53]
* 118218515: RING-box protein 1-like [K03868; EC 2.3.2.32]
* 118218768: endoplasmin isoform X1 [K09487]
* 118218853: B-cell receptor-associated protein 29 [K28771]
* 118219098: dnaJ homolog subfamily B member 12-like [K09518]
* 118219227: cytoskeleton-associated protein 4 [K13999]
* rrbp1b (118219480): ribosome-binding protein 1b isoform X1 [K14000]
* p4hb (118219612): protein disulfide-isomerase [K09580; EC 5.3.4.1]
* 118219756: apoptosis regulator BAX [K02159]
* 118219785: dnaJ homolog subfamily B member 1-like [K09507]
* zgc:136908 (118219787): transitional endoplasmic reticulum ATPase [K13525]
* atf4a (118220191): cyclic AMP-dependent transcription factor ATF-4 [K04374]
* 118220277: heat shock protein HSP 90-alpha 1 [K04079]
* ern2 (118220367): serine/threonine-protein kinase/endoribonuclease IRE1 [K08852; EC 2.7.11.1, 3.1.26.-]
* 118220605: STIP1 homology and U box-containing protein 1-like [K09561; EC 2.3.2.27]
* 118220681: calpain-1 [K01367; EC 3.4.22.52]
* 118220682: calpain-2 [K03853; EC 3.4.22.53]
* pdia6 (118220706): protein disulfide-isomerase A6 [K09584; EC 5.3.4.1]
* mapk8b (118220848): mitogen-activated protein kinase 8 isoform X1 [K04440; EC 2.7.11.24]
* sec31b (118220904): protein transport protein Sec31A isoform X1 [K14005]
* 118220959: calpain-2 [K03853; EC 3.4.22.53]
* krtcap2 (118221068): keratinocyte-associated protein 2 [K28202]
* 118221077: calpain-1 [K01367; EC 3.4.22.52]
* sec61b (118221083): protein transport protein Sec61 subunit beta [K09481]
* 118221131: apoptosis regulator BAX-like isoform X1 [K02159]
* nploc4 (118221230): nuclear protein localization protein 4 homolog isoform X1 [K14015]
* sec24c (118221370): protein transport protein Sec24C isoform X1 [K14007]
* ero1b (118221523): ERO1-like protein beta isoform X1 [K10976; EC 1.8.4.-]
* sec23b (118221874): protein transport protein Sec23B [K14006]
* nfe2l2a (118222305): nuclear factor erythroid 2-related factor 2a isoform X1 [K05638]
* sec23a (118222345): protein transport protein Sec23A [K14006]
* lman2 (118222561): vesicular integral-membrane protein VIP36 isoform X1 [K10082]
* si:ch211-1i11.3 (118222942): mitogen-activated protein kinase kinase kinase 5 isoform X1 [K04426; EC 2.7.11.25]
* 118222972: dnaJ homolog subfamily B member 6-like isoform X1 [K09508]
* canx (118223007): calnexin isoform X1 [K08054]
* 118223049: S-phase kinase-associated protein 1 [K03094]
* 118223126: UBX domain-containing protein 1/4 [K24348]
* ganab (118223310): neutral alpha-glucosidase AB isoform X1 [K05546; EC 3.2.1.207]
* cryaa (118223379): alpha-crystallin A chain [K09541]
* ube2d2 (118223384): ubiquitin-conjugating enzyme E2 D2 [K06689; EC 2.3.2.23]
* dnajc3b (118223469): dnaJ homolog subfamily C member 3b [K09523]
* dnajb11 (118223480): dnaJ homolog subfamily B member 11 [K09517]
* 118223559: GTP-binding protein SAR1 [K07953; EC 3.6.5.-]
* mapk9 (118223663): mitogen-activated protein kinase 9 isoform X1 [K04440; EC 2.7.11.24]
* ube2g2 (118223879): ubiquitin-conjugating enzyme E2 G2 [K04555; EC 2.3.2.23]
* syvn1 (118224074): E3 ubiquitin-protein ligase synoviolin [K10601; EC 2.3.2.27]
* 118224128: magnesium transporter protein 1 isoform X1 [K19478]
* sil1 (118224167): nucleotide exchange factor SIL1 [K14001]
* dnajc3a (118224209): dnaJ homolog subfamily C member 3a [K09523]
* 118224362: mannosyl-oligosaccharide alpha-1,2-mannosidase [K01230; EC 3.2.1.113]
* preb (118224404): prolactin regulatory element-binding protein isoform X1 [K14003]
* 118224743: protein disulfide-isomerase A4-like [K09582; EC 5.3.4.1]
* 118224866: UBX domain-containing protein 6 [K14011]
* 118224917: protein transport protein SEC61 subunit gamma and related proteins [K07342]
* 118225094: translocon-associated protein subunit alpha [K13249]
* 118225180: cullin-1 [K03347]
* rad23ab (118225383): RAD23 homolog A, nucleotide excision repair protein b [K10839]
* calr3a (118225385): calreticulin 3a isoform X1 [K08057]
* atf6 (118225389): cyclic AMP-dependent transcription factor ATF-6 alpha [K09054]
* 118225426: apoptosis regulator Bcl-2 [K02161]
* marchf6 (118225715): E3 ubiquitin-protein ligase MARCH6 isoform X1 [K10661; EC 2.3.2.27]
* 118225997: SEL1 protein [K14026]
* dad1 (118226039): dolichyl-diphosphooligosaccharide--protein glycosyltransferase subunit DAD1 [K12668]
* tram1 (118226172): translocating chain-associated membrane protein 1 [K14010]
* dnajc5b (118226407): dnaJ homolog subfamily C member 5 [K09525]
* txndc5 (118226448): thioredoxin domain-containing protein 5 [K13984; EC 5.3.4.1]
* mbtps2 (118226613): membrane-bound transcription factor site-2 protease isoform X1 [K07765; EC 3.4.24.85]
* tusc3 (118226730): tumor suppressor candidate 3 [K19478]
* tmem258 (118226767): transmembrane protein 258 [K26502]
* eif2ak3 (118226796): eukaryotic translation initiation factor 2-alpha kinase 3 [K08860; EC 2.7.11.1]
* 118227147: wolfamin [K14020]
* mogs (118227281): mannosyl-oligosaccharide glucosidase [K01228; EC 3.2.1.106]
* dnaja2a (118227680): dnaJ homolog subfamily A member 2a [K09503]
* 118227698: E3 ubiquitin-protein ligase AMFR-like [K10636; EC 2.3.2.36]
* ostc (118227764): oligosaccharyltransferase complex subunit ostc [K26501]
* 118227963: ubiquitin-conjugating enzyme E2 D2-like isoform X1 [K06689; EC 2.3.2.23]
* hsc70 (118227979): heat shock cognate 71 kDa protein [K03283]
* herpud1 (118228004): homocysteine-responsive endoplasmic reticulum-resident ubiquitin-like domain member 1 protein [K14027]
* 118228297: protein transport protein SEC24 [K14007]
* pdia3 (118228390): protein disulfide-isomerase A3 [K08056; EC 5.3.4.1]
* svip (118228426): small VCP/p97-interacting protein isoform X1 [K14014]
* mbtps1 (118228452): membrane-bound transcription factor site-1 protease [K08653; EC 3.4.21.112]
* sec63 (118228809): translocation protein SEC63 homolog [K09540]
* 118228893: calreticulin-like [K08057]
* 118229338: heat shock protein HSP 90-alpha [K04079]
* 118229339: heat shock protein HSP 90-alpha 1-like [K04079]
* man1a1 (118229405): mannosyl-oligosaccharide 1,2-alpha-mannosidase IA [K01230; EC 3.2.1.113]
* 118229588: UBX domain-containing protein 6 [K14011]
* ubxn2a (118229979): UBX domain-containing protein 2A [K24349]
* 118230021: cyclic AMP-dependent transcription factor ATF-6 alpha [K09054]
* ube2j1 (118230026): ubiquitin-conjugating enzyme E2 J1 [K10578; EC 2.3.2.23]
* dnajc5ga (118230070): dnaJ (Hsp40) homolog, subfamily C, member 5 gamma a isoform X1 [K09525]
* sec62 (118230386): translocation protein SEC62 [K12275]
* 118230453: SEL1 protein [K14026]
* edem3 (118230460): ER degradation-enhancing alpha-mannosidase-like protein 3 isoform X1 [K10086]
* map3k5 (118230513): mitogen-activated protein kinase kinase kinase 5 [K04426; EC 2.7.11.25]
* 118230661: calreticulin-like [K08057]
* ost4 (118230705): dolichyl-diphosphooligosaccharide--protein glycosyltransferase subunit 4 [K00730]
* hsp90ab1 (118230802): heat shock protein HSP 90-beta [K04079]
* uggt1 (118230853): UDP-glucose:glycoprotein glucosyltransferase 1 isoform X1 [K11718; EC 2.4.1.-]
* 118231137: dnaJ homolog subfamily A member 1-like [K09502]
* ckap4 (118231440): cytoskeleton-associated protein 4 [K13999]
* atxn3 (118231559): ataxin-3 isoform X1 [K11863; EC 3.4.22.-]
* sec24b (118231769): protein transport protein Sec24B isoform X1 [K14007]
* 118231966: wolfamin [K14020]
* 118231983: protein transport protein SEC24 [K14007]
* 118232035: ubiquitin-conjugating enzyme E2 D2-like isoform X1 [K06689; EC 2.3.2.23]
* 118232300: protein kinase C substrate 80K-H [K08288]
* 118232374: B-cell receptor-associated protein 29 [K28771]
* hsp90b1 (118232378): endoplasmin [K09487]
* plaa (118232511): phospholipase A-2-activating protein [K14018]
* bag1 (118232764): BAG family molecular chaperone regulator 1 [K09555]
* 118232885: protein transport protein SEC61 subunit gamma and related proteins [K07342]
* ssr2 (118233019): translocon-associated protein subunit beta [K13250]
* 118233044: LOW QUALITY PROTEIN: cullin-1-like [K03347]
* 118233045: protein disulfide-isomerase A4-like [K09582; EC 5.3.4.1]
* ubqln4 (118233119): ubiquilin-4 [K04523]
* derl1 (118233200): derlin-1 [K11519]
* 118233778: dolichyl-diphosphooligosaccharide---protein glycosyltransferase [K07151; EC 2.4.99.18]
* 118233789: apoptosis regulator Bcl-2 [K02161]
* dnajc1 (118233903): dnaJ homolog subfamily C member 1 isoform X1 [K09521]
* 118234020: dnaJ homolog subfamily C member 5-like [K09525]
* 118234117: translocating chain-associated membrane protein 1 [K14010]
* ssr1 (118234267): translocon-associated protein subunit alpha isoform X1 [K13249]
* atf6b (118234280): cyclic AMP-dependent transcription factor ATF-6 beta isoform X1 [K09049]
* ngly1 (118234407): peptide-N(4)-(N-acetyl-beta- glucosaminyl)asparagine amidase isoform X1 [K01456; EC 3.5.1.52]
* 118234425: E3 ubiquitin-protein ligase MARCHF6-like isoform X1 [K10661; EC 2.3.2.27]
* pdia7 (118234671): protein disulfide isomerase family A, member 7 [K08056; EC 5.3.4.1]
* rnf5 (118234729): E3 ubiquitin-protein ligase RNF5 [K10666; EC 2.3.2.27]
* skp1 (118234955): S-phase kinase-associated protein 1 [K03094]
* si:dkeyp-50d11.2 (118234986): calpain-1 catalytic subunit [K01367; EC 3.4.22.52]
* cryabb (118235121): crystallin, alpha B, b [K09542]
* 118235188: translocon-associated protein subunit beta [K13250]
* 118235492: mannosyl-oligosaccharide alpha-1,2-mannosidase [K01230; EC 3.2.1.113]
* 118235538: calnexin-like isoform X1 [K08054]
* sec24a (118235647): protein transport protein Sec24A isoform X1 [K14007]
* sar1b (118235648): GTP-binding protein SAR1b [K07953; EC 3.6.5.-]
* hyou1 (118235660): hypoxia up-regulated protein 1 isoform X1 [K09486]
* 118235937: heat shock cognate 71 kDa protein-like [K03283]
* hspa8 (118235938): heat shock cognate 71 kDa protein [K03283]
* 118236028: ubiquitin-conjugating enzyme E2 D2 [K06689; EC 2.3.2.23]
* derl2 (118236102): derlin-2 [K13989]
* 118236139: mitogen-activated protein kinase 9-like [K04440; EC 2.7.11.24]
* stt3a (118236517): dolichyl-diphosphooligosaccharide--protein glycosyltransferase subunit STT3A [K07151; EC 2.4.99.18]
* ube2g1a (118236619): ubiquitin-conjugating enzyme E2 G1a [K10575; EC 2.3.2.23]
* 118237114: ubiquilin [K04523]
* man1b1b (118237521): mannosidase, alpha, class 1B, member 1b isoform X1 [K23741; EC 3.2.1.209]
* ufd1l (118237525): ubiquitin recognition factor in ER-associated degradation protein 1 isoform X1 [K14016]
* ero1a (118237571): ERO1-like protein alpha [K10950; EC 1.8.4.-]

Compounds on the reference map, across all species:
Calcium cation; (Glc)3 (GlcNAc)2 (Man)9 (Asn)1; (Glc)1 (GlcNAc)2 (Man)9 (Asn)1; (GlcNAc)2 (Man)9 (Asn)1; (GlcNAc)2 (Man)5 (Asn)1; (GlcNAc)2 (Man)8 (Asn)1

The pathway described above: Protein processing in endoplasmic reticulum - Anguilla anguilla (European eel)
KEGG pathway aang04141
Class: Genetic Information Processing > Folding, sorting and degradation

The endoplasmic reticulum (ER) is a subcellular organelle where proteins are folded with the help of lumenal chaperones. Newly synthesized peptides enter the ER via the sec61 pore and are glycosylated. Correctly folded proteins are packaged into transport vesicles that shuttle them to the Golgi complex. Misfolded proteins are retained within the ER lumen in complex with molecular chaperones. Proteins that are terminally misfolded bind to BiP and are directed toward degradation through the proteasome in a process called ER-associated degradation (ERAD). Accumulation of misfolded proteins in the ER causes ER stress and activates a signaling pathway called the unfolded protein response (UPR). In certain severe situations, however, the protective mechanisms activated by the UPR are not sufficient to restore normal ER function and cells die by apoptosis.

Related pathways:
* N-Glycan biosynthesis; Proteasome; Protein export; Apoptosis
